Organism: Glycine max
Source: SoyCyc table of 20230103 (computationally predicted pathway/genome database)

Reaction steps:
1. L-cysteine + an [L-cysteine desulfurase] => L-alanine + an S-sulfanyl-[L-cysteine desulfurase] (EC 2.8.1.7)
   no enzyme is linked to this step in the database
2. an S-sulfanyl-[L-cysteine desulfurase] + a [disordered-form [Fe-S] cluster scaffold protein] => an S-sulfanyl-[cysteine desulfurase]-[disordered-form scaffold protein] complex
   enzyme: scaffold protein for iron-sulfur cluster assembly, encoded by Glyma.17G088900, Glyma.13G146800, Glyma.05G038100
3. an S-sulfanyl-[cysteine desulfurase]-[disordered-form scaffold protein] complex => a [cysteine desulfurase]-S-sulfanyl-[disordered-form scaffold protein] complex (EC 2.8.1)
   no enzyme is linked to this step in the database
4. L-cysteine + a [cysteine desulfurase]-S-sulfanyl-[disordered-form scaffold protein] complex => L-alanine + an S-sulfanyl-[cysteine desulfurase]-S-sulfanyl-[disordered-form scaffold protein] complex (EC 2.8.1.7)
   no enzyme is linked to this step in the database
5. an S-sulfanyl-[cysteine desulfurase]-S-sulfanyl-[disordered-form scaffold protein] complex => a [cysteine desulfurase]-(S-sulfanyl)2-[disordered-form scaffold protein] complex (EC 2.8.1)
   no enzyme is linked to this step in the database
6. a [cysteine desulfurase]-(S-sulfanyl)2-[disordered-form scaffold protein] complex + 2 Fe3+ => a [cysteine desulfurase]-[scaffold protein-(2Fe-2S)] complex
   no enzyme is linked to this step in the database
7. a [cysteine desulfurase]-[scaffold protein-(2Fe-2S)] complex + an [Fe-S cluster biosynthesis co-chaperone] => a [co-chaperone]-[scaffold protein-(2Fe-2S)] complex + an [L-cysteine desulfurase]
   no enzyme is linked to this step in the database
8. a [co-chaperone]-[scaffold protein-(2Fe-2S)] complex + an [Fe-S cluster biosynthesis chaperone]-ATP => a [chaperone-ATP]-[co-chaperone]-[scaffold protein-(2Fe-2S)] complex
   no enzyme is linked to this step in the database
9. a [chaperone-ATP]-[co-chaperone]-[scaffold protein-(2Fe-2S)] complex + an apo-iron-sulfur protein => a [chaperone-ADP]-[disordered-form scaffold protein] complex + an [Fe-S cluster biosynthesis co-chaperone] + an [2Fe-2S] cluster protein + phosphate
   no enzyme is linked to this step in the database
10. a [chaperone-ADP]-[disordered-form scaffold protein] complex + ATP => an [Fe-S cluster biosynthesis chaperone]-ATP + a [disordered-form [Fe-S] cluster scaffold protein] + ADP (EC 3.6.4)
   no enzyme is linked to this step in the database

Genes (3): Glyma.17G088900, Glyma.13G146800, Glyma.05G038100

This is the pathway [2Fe-2S] iron-sulfur cluster biosynthesis

Identifier: PWY-7250
Synonyms: [Fe-S] cluster biosynthesis; [2Fe-2S] cluster biosynthesis
Pathway class: Enzyme Cofactor Biosynthesis
Evidence in the reference record: experimental
